Lipoprotein biosynthesis (diacylglyceryl transfer) in Candidatus Entotheonella factor

Class: Protein modification. Proteins placed by automatic annotation (unreviewed entries).

Member: phosphatidylglycerol--prolipoprotein diacylglyceryl transferase (EC 2.5.1.145). Genes: lgt (ETSY1_13205, W4LPA3)
  L-cysteinyl-[prolipoprotein] + a 1,2-diacyl-sn-glycero-3-phospho-(1'-sn-glycerol) = an S-1,2-diacyl-sn-glyceryl-L-cysteinyl-[prolipoprotein] + sn-glycerol 1-phosphate + H(+) [RHEA:56712]
